L-arginine degradation via ADI pathway in Streptomyces reniochalinae

Class: Amino-acid degradation. Proteins placed by automatic annotation (unreviewed entries).

Sub-pathway: carbamoyl phosphate from L-arginine
Step 1 of 2: arginine deiminase (EC 3.5.3.6). Genes: arcA (DQ392_22270, A0A367EF04)
  L-arginine + H2O = L-citrulline + NH4(+) [RHEA:19597]
